Organism: Platysteira castanea. Proteins placed by automatic annotation (unreviewed entries).

Sub-pathway: pyridoxine 5'-phosphate from D-erythrose 4-phosphate
Step 3 of 5: phosphoserine transaminase (EC 2.6.1.52). Genes: Psat1 (DYACAS_R14815, A0A7K5VJZ4)
  O-phospho-L-serine + 2-oxoglutarate = 3-phosphooxypyruvate + L-glutamate [RHEA:14329]

Pathway: pyridoxine 5'-phosphate biosynthesis (cofactor biosynthesis) in Platysteira castanea.
